Glyoxylate and dicarboxylate metabolism - Tetrapisispora phaffii
KEGG pathway tpf00630
Organism: Tetrapisispora phaffii (Eukaryotes > Fungi > Ascomycetes > Saccharomycetes)
Genes are placed on KEGG's reference pathway by orthology. The organism may not use every step.
Class: Metabolism > Carbohydrate metabolism

Glyoxylate cycle (module M00012, complete in this genome):
(1) Acetyl-CoA + Oxaloacetate <=> Citrate. Citrate + CoA <=> Acetyl-CoA + H2O + Oxaloacetate (R00351, EC 2.3.3.1). Catalysed by citrate synthase: TPHA0B03840 (TPHA_0B03840), TPHA0P00500 (TPHA_0P00500).
(2) Citrate <=> cis-Aconitate. Citrate <=> cis-Aconitate + H2O (R01325, EC 4.2.1.3). Catalysed by aconitate hydratase: TPHA0K01970 (TPHA_0K01970).
(3) cis-Aconitate <=> Isocitrate. Isocitrate <=> cis-Aconitate + H2O (R01900, EC 4.2.1.3). Catalysed by aconitate hydratase: TPHA0K01970.
(4) Isocitrate => Glyoxylate. Isocitrate <=> Succinate + Glyoxylate (R00479, EC 4.1.3.1). Catalysed by isocitrate/methylisocitrate lyase: TPHA0H00600 (TPHA_0H00600), TPHA0J00910 (TPHA_0J00910).
(5) Acetyl-CoA + Glyoxylate <=> (S)-Malate. (S)-Malate + CoA <=> Acetyl-CoA + H2O + Glyoxylate (R00472, EC 2.3.3.9). Catalysed by malate synthase: TPHA0F01860 (TPHA_0F01860).
(6) (S)-Malate <=> Oxaloacetate. (S)-Malate + NAD+ <=> Oxaloacetate + NADH + H+ (R00342, EC 1.1.1.37). Catalysed by malate dehydrogenase: TPHA0A00460 (TPHA_0A00460), TPHA0G02100 (TPHA_0G02100), TPHA0L01990 (TPHA_0L01990), TPHA0P01350 (TPHA_0P01350).

Photorespiration (module M00532, partly present):
(1) D-Ribulose 1,5-bisphosphate => 2-Phosphoglycolate + 3-Phospho-D-glycerate. Reaction R03140. No gene is listed for this step.
(2) 2-Phosphoglycolate => Glycolate. Reaction R01334. No gene is listed for this step.
(3) Glycolate + Oxygen <=> Glyoxylate + Hydrogen peroxide. Reaction R00475. No gene is listed for this step.
(4) Hydrogen peroxide => Oxygen. 2 Hydrogen peroxide <=> Oxygen + 2 H2O (R00009, EC 1.11.1.6). Catalysed by catalase: TPHA0C01690 (TPHA_0C01690), TPHA0J01180 (TPHA_0J01180), TPHA0L02360 (TPHA_0L02360), TPHA0P01840 (TPHA_0P01840).
(5) From the product of step 3: Glyoxylate + L-Glutamate => 2-Oxoglutarate + Glycine. Glycine + 2-Oxoglutarate <=> Glyoxylate + L-Glutamate (R00372, EC 2.6.1.44). Catalysed by alanine-glyoxylate transaminase / serine-glyoxylate transaminase / serine-pyruvate transaminase: TPHA0D00400 (TPHA_0D00400).
* Alternative to step 5: Glyoxylate => Glycine. L-Alanine + Glyoxylate <=> Pyruvate + Glycine (R00369, EC 2.6.1.44). Catalysed by alanine-glyoxylate transaminase / serine-glyoxylate transaminase / serine-pyruvate transaminase: TPHA0D00400.
(6) Glycine => L-Serine. 5,10-Methylenetetrahydrofolate + Glycine + H2O <=> Tetrahydrofolate + L-Serine (R00945, EC 2.1.2.1). Catalysed by glycine hydroxymethyltransferase: TPHA0D00410 (TPHA_0D00410), TPHA0O01370 (TPHA_0O01370), TPHA0P00240 (TPHA_0P00240).
(7) L-Serine + Glyoxylate <=> Hydroxypyruvate + Glycine (R00588, EC 2.6.1.45). Catalysed by alanine-glyoxylate transaminase / serine-glyoxylate transaminase / serine-pyruvate transaminase: TPHA0D00400.
(8) Hydroxypyruvate => D-Glycerate. D-Glycerate + NAD+ <=> Hydroxypyruvate + NADH + H+ (R01388, EC 1.1.1.26). Catalysed by glyoxylate reductase: TPHA0B04550 (TPHA_0B04550).
(9) D-Glycerate => 3-Phospho-D-glycerate. ATP + D-Glycerate <=> ADP + 3-Phospho-D-glycerate (R01514, EC 2.7.1.31). Catalysed by D-glycerate 3-kinase: TPHA0A04860 (TPHA_0A04860).
(10) From the product of step 7: Glycine => Ammonia. Glycine + Tetrahydrofolate + NAD+ <=> 5,10-Methylenetetrahydrofolate + Ammonia + CO2 + NADH + H+ (R01221, EC 1.4.1.27). Catalysed by glycine cleavage system P protein (glycine dehydrogenase): TPHA0H01960 (TPHA_0H01960); dihydrolipoyl dehydrogenase: TPHA0D00520 (TPHA_0D00520); glycine cleavage system T protein (aminomethyltransferase): TPHA0M00880 (TPHA_0M00880); glycine cleavage system H protein: TPHA0N00260 (TPHA_0N00260).

Further reactions:
* Acetyl-CoA => Acetoacetyl-CoA. 2 Acetyl-CoA <=> CoA + Acetoacetyl-CoA (R00238, EC 2.3.1.9). Catalysed by acetyl-CoA C-acetyltransferase: TPHA0C01800 (TPHA_0C01800).
* Oxalate => Oxalyl-CoA. ATP + Oxalate + CoA <=> AMP + Diphosphate + Oxalyl-CoA (R01558, EC 6.2.1.8). Catalysed by oxalate---CoA ligase: TPHA0B02630 (TPHA_0B02630).
* Glycolate <=> Glyoxylate. Glycolate + NAD+ <=> Glyoxylate + NADH + H+ (R00717, EC 1.1.1.26). Catalysed by glyoxylate reductase: TPHA0B04550.
* L-Glutamate => L-Glutamine. ATP + L-Glutamate + Ammonia <=> ADP + Orthophosphate + L-Glutamine (R00253, EC 6.3.1.2). Catalysed by glutamine synthetase: TPHA0B01450 (TPHA_0B01450).
* Acetate => Acetyl-CoA. ATP + Acetate + CoA <=> AMP + Diphosphate + Acetyl-CoA (R00235, EC 6.2.1.1). Catalysed by acetyl-CoA synthetase: TPHA0A01350 (TPHA_0A01350), TPHA0N00220 (TPHA_0N00220).
* N-Formylderivatives => Formate. L-Formylkynurenine + H2O <=> Formate + L-Kynurenine (R01959, EC 3.5.1.9). Catalysed by kynurenine formamidase: TPHA0D02390 (TPHA_0D02390).

Compounds on the reference map, across all species:
Oxygen; CO2; Ammonia; Pyruvate; Acetyl-CoA; L-Glutamate; 2-Oxoglutarate; Hydrogen peroxide; Acetate; Oxaloacetate; Glycine; Succinate; Glyoxylate; Formate; L-Glutamine; L-Serine; Succinyl-CoA; Propanoyl-CoA; Glycerone phosphate; Butanoyl-CoA; (S)-Malate; Citrate; Glycolate; Hydroxypyruvate; 3-Phospho-D-glycerate; Oxalate; D-Glycerate; Glycolaldehyde; Isocitrate; Oxalyl-CoA; Acetoacetyl-CoA; cis-Aconitate; meso-Tartaric acid; 2-Phospho-D-glycerate; (S)-Methylmalonyl-CoA; Formyl-CoA; Crotonoyl-CoA; Pentanoyl-CoA; (R,R)-Tartaric acid; Dihydroxyfumarate; 2-Phosphoglycolate; 4-Hydroxy-2-oxoglutarate; 2-Hydroxy-3-oxopropanoate; D-Ribulose 1,5-bisphosphate; (R)-Methylmalonyl-CoA; Ethylene glycol; Mesaconate; 3-Ethylmalate; 3-Oxalomalate; 3-Propylmalate; Formyl phosphate; 2-Hydroxy-3-oxoadipate; 2-Hydroxy-3-oxosuccinate; trans-2,3-Epoxysuccinate; (R)-3-Hydroxybutanoyl-CoA; L-threo-3-Methylaspartate; L-Malyl-CoA; L-erythro-3-Methylmalyl-CoA; 2-Methylfumaryl-CoA; N-Formylderivatives; (2S)-Ethylmalonyl-CoA; (2S)-Methylsuccinyl-CoA; (2R)-Ethylmalonyl-CoA; D-Ribulose 1-phosphate

Modules complete in this genome:
* Glyoxylate cycle (M00012)
* Glycine cleavage system (M00621)

Related pathways:
* Glycolysis / Gluconeogenesis; Citrate cycle (TCA cycle); Pentose phosphate pathway; Ascorbate and aldarate metabolism; Fatty acid degradation; Purine metabolism; Alanine, aspartate and glutamate metabolism; Glycine, serine and threonine metabolism; Pyruvate metabolism; Carbon fixation by Calvin cycle; Vitamin B6 metabolism; Nitrogen metabolism
